Thiamine diphosphate biosynthesis in Orthonyx spaldingii

Class: Cofactor biosynthesis. Proteins placed by automatic annotation (unreviewed entries).

Sub-pathway: thiamine diphosphate from thiamine
Step 1 of 1. Genes: Tpk1 (ORTSPA_R14799, A0A7K8GNW6)
  thiamine + UTP = thiamine diphosphate + UMP + H(+) [RHEA:79423]
